Pathway: Endocytosis - Galendromus occidentalis (western predatory mite)
KEGG pathway goe04144
Organism: Galendromus occidentalis (western predatory mite) (Eukaryotes > Animals > other Arthropods > Chelicerates)
Projected from a reference pathway through KEGG orthologs, so not all of it need apply to this organism.
Class: Cellular Processes > Transport and catabolism

## Interactions and regulation (reference wiring, genes placed by orthology)
Key: -> activation, -| inhibition, => induced expression, =| repressed expression, --- binding, -+- dissociation, ..> indirect effect, -/- lost interaction, ... state change.
the complex of EndoB/100903038 [SH3GL]/100909004 [SH3GL] + 100909072 [CBL] --- Egfr/100903052 [FGFR2]/100903191 [FGFR2]
the complex of lqf + Eps-15 --- Egfr/100903052 [FGFR2]/100903191 [FGFR2]
Nedd4 group (Nedd4, elgi, Smurf, Su(dx), 100909072 [CBL], 100900324 [MDM2], 100898553 [WWP1]) ubiquitinates Egfr/100903052 [FGFR2]/100903191 [FGFR2]
Vps45 --- Rbsn-5
Rbsn-5 --- Past1 group (Past1, 100905388 [EHD1], 100907635 [EHD1], 100909311 [EHD1])
Vps60 --- 100898986 [VPS4]/100904161 [VPS4]
100898986 [VPS4]/100904161 [VPS4] --- Vta1
100905983 [CHMP7] --- 100904959 [CHMP4A_B]/100905103 [CHMP4A_B]
100904959 [CHMP4A_B]/100905103 [CHMP4A_B] --- ALiX
Chmp1 --- the complex of 100898986 [VPS4]/100904161 [VPS4] + Vta1; Vps2/CHMP2B
Hrs --- Stam
Mvb12 --- ALiX

## Genes
Arf6 (100909246): ADP-ribosylation factor 6 [K07941]
100899240: phosphatidylinositol 4-phosphate 5-kinase type-1 alpha-like [K00889; EC 2.7.1.68]
Pld (100898421): phospholipase D2 [K01115; EC 3.1.4.4]
shi (100898783): dynamin [K01528; EC 3.6.5.5]
Chc (100907165): clathrin heavy chain 1 [K04646]
100900044: AP-2 complex subunit alpha-2 [K11824]
AP-2alpha (100906709): AP-2 complex subunit alpha [K11824]
AP-1-2beta (100897782): AP-1 complex subunit beta-1 [K11825]
AP-2mu (100906903): AP-2 complex subunit mu [K11826]
100897476: AP-2 complex subunit sigma [K11827]
AP-2sigma (100905321): AP-2 complex subunit sigma [K11827]
100905231: LOW QUALITY PROTEIN: TGF-beta receptor type-1 [K04674; EC 2.7.11.30]
Sara (100904792): zinc finger FYVE domain-containing protein 9 [K04679]
Egfr (100901436): epidermal growth factor receptor [K04361; EC 2.7.10.1]
100903052: fibroblast growth factor receptor 2-like [K05093; EC 2.7.10.1]
100903191: fibroblast growth factor receptor 2 [K05093; EC 2.7.10.1]
100909072: E3 ubiquitin-protein ligase CBL-B-B-like [K04707; EC 2.3.2.27]
100903038: endophilin-A [K11247]
100909004: endophilin-A [K11247]
EndoB (100907437): endophilin-B1 [K11248]
100903104: LOW QUALITY PROTEIN: amphiphysin [K12562]
lqf (100898518): epsin-2 [K12471]
Eps-15 (100898740): epidermal growth factor receptor substrate 15-like 1 [K12472]
spartin (100907744): spartin [K19366]
Nedd4 (100905482): E3 ubiquitin-protein ligase NEDD4 [K10591; EC 2.3.2.26]
100900324: E3 ubiquitin-protein ligase Mdm2 [K06643; EC 2.3.2.27]
elgi (100908571): E3 ubiquitin-protein ligase NRDP1 [K11981; EC 2.3.2.27]
Smurf (100907316): E3 ubiquitin-protein ligase SMURF2 [K04678; EC 2.3.2.26]
100898553: NEDD4-like E3 ubiquitin-protein ligase WWP1 [K05633; EC 2.3.2.26]
Su(dx) (100905779): E3 ubiquitin-protein ligase Su(dx) [K05633; EC 2.3.2.26]
100900513: low density lipoprotein receptor adapter protein 1 [K12474]
Gprk1 (100898296): G protein-coupled receptor kinase 1 [K00910; EC 2.7.11.15]
Gprk2 (100907917): G protein-coupled receptor kinase 5 [K08291; EC 2.7.11.16]
krz (100899116): arrestin red cell [K04439]
100902528: phosrestin-2 [K04439]
100906342: phosrestin-2-like [K04439]
Arp2 (100907875): actin-related protein 2 [K17260]
Arp3 (100904757): actin-related protein 3 [K18584]
Arpc1 (100898259): actin-related protein 2/3 complex subunit 1A [K05757]
Arpc2 (100901036): actin-related protein 2/3 complex subunit 2 [K05758]
100906379: actin-related protein 2/3 complex subunit 3 [K05756]
Arpc4 (100901082): actin-related protein 2/3 complex subunit 4 [K05755]
Arpc5 (100906302): actin-related protein 2/3 complex subunit 5-C [K05754]
100898673: heat shock 70 kDa protein cognate 4 [K03283]
100901513: LOW QUALITY PROTEIN: heat shock protein 68 [K03283]
100902853: heat shock 70 kDa protein cognate 4-like [K03283]
100904169: heat shock 70 kDa protein cognate 4 [K03283]
100904593: heat shock 70 kDa protein cognate 4 [K03283]
100906770: heat shock 70 kDa protein cognate 4 [K03283]
100908744: heat shock 70 kDa protein cognate 4 [K03283]
SWIP (100898778): WASH complex subunit 4 [K18465]
Strump (100899275): WASH complex subunit 5 [K18464]
108864612: WASH complex subunit 1 [K18461]
CCDC53 (100905434): WASH complex subunit 3 [K18463]
cpa (100898965): F-actin-capping protein subunit alpha [K10364]
100906121: F-actin-capping protein subunit beta isoforms 1 and 2 [K10365]
100908617: F-actin-capping protein subunit beta isoforms 1 and 2 [K10365]
Vps29 (100907400): vacuolar protein sorting-associated protein 29 [K18467]
Vps26 (100901759): vacuolar protein sorting-associated protein 26B-like [K18466]
Vps35 (100907286): vacuolar protein sorting-associated protein 35 [K18468]
100904087: uncharacterized protein LOC100904087 isoform X2 [K17918]
Snx3 (100904773): sorting nexin-3 [K17918]
100902056: ubiquitin carboxyl-terminal hydrolase 8 [K11839; EC 3.4.19.12]
Rab7 (100899833): ras-related protein rab7 [K07897; EC 3.6.5.2]
Hrs (100900268): hepatocyte growth factor-regulated tyrosine kinase substrate [K12182]
Stam (100901227): LOW QUALITY PROTEIN: signal transducing adapter molecule 1 [K04705]
TSG101 (100899007): tumor susceptibility gene 101 protein [K12183]
Mvb12 (108864048): multivesicular body subunit 12B [K12186]
Vps28 (100897930): vacuolar protein sorting-associated protein 28 homolog [K12184]
100904389: vacuolar protein sorting-associated protein 37A [K12185]
100909025: uncharacterized protein LOC100909025 [K12185]
lsn (100907285): vacuolar-sorting protein SNF8 [K12188]
Vps36 (100903458): vacuolar protein-sorting-associated protein 36 [K12190]
Vps25 (100908102): vacuolar protein-sorting-associated protein 25 [K12189]
Vps20 (100903857): charged multivesicular body protein 6 [K12195]
100904959: charged multivesicular body protein 4b [K12194]
100905103: LOW QUALITY PROTEIN: charged multivesicular body protein 4c [K12194]
Vps24 (100909021): charged multivesicular body protein 3 [K12193]
Vps2 (100898948): charged multivesicular body protein 2a [K12191]
CHMP2B (100898408): charged multivesicular body protein 2b [K12192]
100905983: charged multivesicular body protein 7 [K15053]
100898986: vacuolar protein sorting-associated protein 4B [K12196]
100904161: vacuolar protein sorting-associated protein 4B [K12196]
Vta1 (100903714): vacuolar protein sorting-associated protein VTA1 homolog [K12199]
Chmp1 (100897519): charged multivesicular body protein 1a [K12197]
Vps60 (100903331): charged multivesicular body protein 5 [K12198]
ALiX (100906281): programmed cell death 6-interacting protein [K12200]
Lerp (100901845): cation-independent mannose-6-phosphate receptor [K06564]
Snx1 (100905920): sorting nexin-2 [K17917]
Snx6 (100903965): sorting nexin-6 [K17920]
100904018: sorting nexin-6 [K17920]
Src64B (100899184): tyrosine-protein kinase Src64B [K05704; EC 2.7.10.2]
100897974: ras-like GTP-binding protein Rho1 [K04513]
100902405: ras-like GTP-binding protein rhoA [K04513]
100903877: ras-like GTP-binding protein Rho1 isoform X2 [K04513]
100904777: ras-like GTP-binding protein RHO [K04513]
Rab5 (100909352): ras-related protein Rab-5C [K07888]
Rbpn-5 (100898904): rab GTPase-binding effector protein 1 [K12480]
Rbsn-5 (100905849): rabenosyn-5 [K12481]
Past1 (100901070): EH domain-containing protein 3 [K12483]
100905388: EH domain-containing protein 3 [K12483]
100907635: EH domain-containing protein 1 [K12483]
100909311: EH domain-containing protein 3 [K12483]
Vps45 (100901242): LOW QUALITY PROTEIN: vacuolar protein sorting-associated protein 45 [K12479]
100907678: ras-related protein Rab-10 [K07903]
Rab35 (100900139): ras-related protein Rab-35 [K07876]
100900274: ras-related protein Rab-11A [K07904]
Khc (100905226): kinesin heavy chain [K10396; EC 5.6.1.3]
par-6 (100905267): partitioning defective 6 homolog gamma [K06093]
100902971: atypical protein kinase C-like [K18952; EC 2.7.11.13]
100903531: atypical protein kinase C [K06069; EC 2.7.11.13]
100904650: cell division control protein 42 homolog [K04393]
Cdc42 (100906573): cdc42 homolog [K04393]
100907089: cdc42 homolog [K04393]
100897657: stromal membrane-associated protein 1 [K12486]
Git (100906958): ARF GTPase-activating protein GIT1 [K05737]
Asap (100897225): arfGAP with SH3 domain, ANK repeat and PH domain-containing protein [K12488]
CenB1A (100903441): LOW QUALITY PROTEIN: arf-GAP with coiled-coil, ANK repeat and PH domain-containing protein 3 [K12489]
CenG1A (100901384): centaurin-gamma-1A [K12491]
ArfGAP1 (100907255): ADP-ribosylation factor GTPase-activating protein 1 [K12492]
ArfGAP3 (100900873): ADP-ribosylation factor GTPase-activating protein 2 [K12493]
Efa6 (100899596): PH and SEC7 domain-containing protein 1 [K12494]
siz (100905491): IQ motif and SEC7 domain-containing protein 1 [K12495]
step (100905071): cytohesin-2 [K18441]
Sec71 (100907146): brefeldin A-inhibited guanine nucleotide-exchange protein 1 [K18442]
100903475: ADP-ribosylation factor 4 [K07939]
108863755
